Organism: Physcomitrium patens
Source: MapMan bin assignment (MapMan store resource 542)

Component PnsB1/NDF1 (2):
pp3c9_19250v3.1, pp3c15_23280v3.1

Component PnsB4/NDF6 (1):
pp3c16_3930v3.1

Component PnsB5/NDH18 (1):
pp3c21_10470v3.1

MapMan bin: Photosynthesis > photophosphorylation > chlororespiration > NADH dehydrogenase-like (NDH) complex > subcomplex B
Identifier: 1.1.8.1.3
Parent bin: Photosynthesis > photophosphorylation > chlororespiration > NADH dehydrogenase-like (NDH) complex
Child terms with annotated genes: Photosynthesis > photophosphorylation > chlororespiration > NADH dehydrogenase-like (NDH) complex > subcomplex B > component PnsB1/NDF1 (2); Photosynthesis > photophosphorylation > chlororespiration > NADH dehydrogenase-like (NDH) complex > subcomplex B > component PnsB4/NDF6 (1); Photosynthesis > photophosphorylation > chlororespiration > NADH dehydrogenase-like (NDH) complex > subcomplex B > component PnsB5/NDH18 (1)
